Organism: Trochodendron aralioides
Source: MapMan bin assignment (PLAZA 5.0)

Non-photorespiratory (8):
TAR077G0001 TAR374G0278 TAR376G0255 TAR376G1076 TAR622G1020 TAR625G1204 TAR628G0600 TAR628G1272

Cysteine (8):
TAR383G0004, TAR626G1619, TAR625G0710, TAR633G2739, TAR633G2307, TAR629G3524, TAR629G0660, TAR365G0342

Glycine (2):
TAR362G0432, TAR628G1591

MapMan bin: Amino acid metabolism > biosynthesis > serine family
Identifier: 4.1.4
Parent bin: Amino acid metabolism > biosynthesis
Child terms with annotated genes: Amino acid metabolism > biosynthesis > serine family > non-photorespiratory serine (8); Amino acid metabolism > biosynthesis > serine family > cysteine (8); Amino acid metabolism > biosynthesis > serine family > glycine (2)
